L-tryptophan biosynthesis in Plasmodium knowlesi strain H

Class: Amino-acid biosynthesis. Proteins placed by automatic annotation (unreviewed entries).

Sub-pathway: L-tryptophan from chorismate
Step 4 of 5: indole-3-glycerol-phosphate synthase (EC 4.1.1.48). Genes: PKNH_1107600 (A0A384L9W8)
  1-(2-carboxyphenylamino)-1-deoxy-D-ribulose 5-phosphate + H(+) = (1S,2R)-1-C-(indol-3-yl)glycerol 3-phosphate + CO2 + H2O [RHEA:23476]
